MapMan bin: Phytohormone action > gibberellin > biosynthesis > ent-copalyl diphosphate synthase
Species: Erigeron canadensis
Database: MapMan bin assignment (PLAZA 5.0)
Identifier: 11.6.1.1
Parent bin: Phytohormone action > gibberellin > biosynthesis

Genes assigned to this bin (6):
ECA234G4817, ECA247G3031, ECA248G2088, ECA232G1031, ECA247G2295, ECA248G3892
